# Cell cycle organisation > mitosis and meiosis > chromosome segregation

Organism: Utricularia gibba
Source: MapMan bin assignment (PLAZA 5.0)

Cell cycle organisation > mitosis and meiosis > chromosome segregation > prospindle assembly factor (TPX2) (1):
unitig_46.g18245

Cell cycle organisation > mitosis and meiosis > chromosome segregation > centromere assembly and maintenance (4):
- unitig_746.g26892
- unitig_699.g19799
- unitig_22.g6757
- unitig_22.g5946

Cell cycle organisation > mitosis and meiosis > chromosome segregation > kinetochore proteins (7):
- unitig_0.g2533
- unitig_0.g2545
- unitig_62.g23762
- unitig_62.g23772
- unitig_8.g2954
- unitig_8.g4524
- unitig_88.g27662

Cell cycle organisation > mitosis and meiosis > chromosome segregation > microtubule destabilizing motor protein (Kinesin-13) (4):
- unitig_0.g2593
- unitig_52.g17083
- unitig_62.g23768
- unitig_88.g27713

Identifier: 13.3.2
Parent bin: Cell cycle organisation > mitosis and meiosis
Child terms with annotated genes: Cell cycle organisation > mitosis and meiosis > chromosome segregation > prospindle assembly factor (TPX2) (1); Cell cycle organisation > mitosis and meiosis > chromosome segregation > centromere assembly and maintenance (4); Cell cycle organisation > mitosis and meiosis > chromosome segregation > kinetochore proteins (7); Cell cycle organisation > mitosis and meiosis > chromosome segregation > microtubule destabilizing motor protein (Kinesin-13) (4)
